A KEGG organism pathway
Organism: Actinoplanes friuliensis (Prokaryotes > Bacteria > Actinomycetota > Actinoplanes)
Genes are placed on KEGG's reference pathway by orthology. The organism may not use every step.

Reactions
  N-Acylsphingosine => Sphingosine. N-Acylsphingosine + H2O <=> Fatty acid + Sphingosine (R01494, EC 3.5.1.23). Catalysed by neutral ceramidase: AFR_19975.
  Sphingosine 1-phosphate => Ethanolamine phosphate. Sphingosine 1-phosphate <=> Ethanolamine phosphate + Hexadecenal (R06516, EC 4.1.2.27). Catalysed by sphinganine-1-phosphate aldolase: AFR_04205.
  Dihydroceramide => Sphinganine. Dihydroceramide + H2O <=> Fatty acid + Sphinganine (R06518, EC 3.5.1.23). Catalysed by neutral ceramidase: AFR_19975.
  Sphinganine 1-phosphate => Ethanolamine phosphate. Sphinganine 1-phosphate <=> Ethanolamine phosphate + Hexadecanal (R02464, EC 4.1.2.27). Catalysed by sphinganine-1-phosphate aldolase: AFR_04205.
  Phytoceramide => Phytosphingosine. Phytoceramide + H2O <=> Fatty acid + Phytosphingosine (R06528, EC 3.5.1.23). Catalysed by neutral ceramidase: AFR_19975.
  Digalactosylceramide => Galactosylceramide. Digalactosylceramide + H2O <=> Galactosylceramide + D-Galactose (R04019, EC 3.2.1.22). Catalysed by alpha-galactosidase: AFR_22550; alpha-galactosidase: AFR_29165, AFR_14945, AFR_17105, AFR_18415.
  Glucosylceramide => N-Acylsphingosine. Glucosylceramide + H2O <=> D-Glucose + N-Acylsphingosine (R01498, EC 3.2.1.45). Catalysed by glucosylceramidase: AFR_24505, AFR_24070, AFR_23400, AFR_42300.
  Lactosylceramide => Glucosylceramide. Lactosylceramide + H2O <=> Glucosylceramide + D-Galactose (R03355, EC 3.2.1.23). Catalysed by beta-galactosidase: AFR_24760.
  Gangliotriaosylceramide-II3 sulfate => Lactosylceramide sulfate. Gangliotriaosylceramide-II3 sulfate + H2O <=> Lactosylceramide sulfate + N-Acetyl-D-galactosamine (R12963, EC 3.2.1.52). Catalysed by hexosaminidase: AFR_30860, AFR_06925, AFR_41770.
  Globoside => alpha-D-Galactosyl-(1->4)-beta-D-galactosyl-(1->4)-beta-D-glucosyl-(1<->1)-ceramide. alpha-D-Galactosyl-(1->4)-beta-D-galactosyl-(1->4)-beta-D-glucosyl-(1<->1)-ceramide + N-Acetyl-D-galactosamine <=> Globoside + H2O (R04184, EC 3.2.1.52). Catalysed by hexosaminidase: AFR_30860, AFR_06925, AFR_41770.
  alpha-D-Galactosyl-(1->4)-beta-D-galactosyl-(1->4)-beta-D-glucosyl-(1<->1)-ceramide => Lactosylceramide. alpha-D-Galactosyl-(1->4)-beta-D-galactosyl-(1->4)-beta-D-glucosyl-(1<->1)-ceramide + H2O <=> D-Galactose + Lactosylceramide (R03618, EC 3.2.1.22). Catalysed by alpha-galactosidase: AFR_22550; alpha-galactosidase: AFR_29165, AFR_14945, AFR_17105, AFR_18415.
  N-Acetyl-D-galactosaminyl-(N-acetylneuraminyl)-D-galactosyl-D-glucosylceramide => GM3. N-Acetyl-D-galactosaminyl-(N-acetylneuraminyl)-D-galactosyl-D-glucosylceramide + H2O <=> GM3 + N-Acetyl-D-galactosamine (R04586, EC 3.2.1.52). Catalysed by hexosaminidase: AFR_30860, AFR_06925, AFR_41770.
  GA2 => Lactosylceramide. GA2 + H2O <=> Lactosylceramide + N-Acetyl-D-galactosamine (R03492, EC 3.2.1.52). Catalysed by hexosaminidase: AFR_30860, AFR_06925, AFR_41770.
  D-Glucosylsphingosine => Sphingosine. D-Glucosylsphingosine + H2O <=> D-Glucose + Sphingosine (R13178, EC 3.2.1.45). Catalysed by glucosylceramidase: AFR_24505, AFR_24070, AFR_23400, AFR_42300.

The pathway described above: Sphingolipid metabolism - Actinoplanes friuliensis
KEGG pathway afs00600
Class: Metabolism > Lipid metabolism
